Pathway: Base excision repair - Flavobacterium fluviale
KEGG pathway ffl03410
Organism: Flavobacterium fluviale (Prokaryotes > Bacteria > Bacteroidota > Flavobacterium)
The steps and any description are KEGG's general ones. This genome's genes are matched to them by orthology.
Class: Genetic Information Processing > Replication and repair

Base excision repair (BER) is the predominant DNA damage repair pathway for the processing of small base lesions, derived from oxidation and alkylation damages. BER is normally defined as DNA repair initiated by lesion-specific DNA glycosylases and completed by either of the two sub-pathways: short-patch BER where only one nucleotide is replaced and long-patch BER where 2-13 nucleotides are replaced. Each sub-pathway of BER relies on the formation of protein complexes that assemble at the site of the DNA lesion and facilitate repair in a coordinated fashion. This process of complex formation appears to provide an increase in specificity and efficiency to the BER pathway, thereby facilitating the maintenance of genome integrity by preventing the accumulation of highly toxic repair intermediates.

## Genes
HYN86_15665: endonuclease III [K10773; EC 3.2.2.-, 4.2.99.18]
HYN86_11380: endonuclease III [K10773; EC 3.2.2.-, 4.2.99.18]
HYN86_14795: uracil-DNA glycosylase [K03648; EC 3.2.2.27]
mutY (HYN86_07120): A/G-specific adenine glycosylase [K03575; EC 3.2.2.31]
HYN86_16365: DNA-3-methyladenine glycosylase [K03652; EC 3.2.2.21]
HYN86_13135: endonuclease [K05522; EC 3.2.2.-, 4.2.99.18]
HYN86_06850: DNA-3-methyladenine glycosylase 2 family protein [K01247; EC 3.2.2.21]
HYN86_07505: DNA-3-methyladenine glycosylase I [K01246; EC 3.2.2.20]
xth (HYN86_03805): exodeoxyribonuclease III [K01142; EC 3.1.11.2]
xth (HYN86_09405): exodeoxyribonuclease III [K01142; EC 3.1.11.2]
HYN86_07585: DNA polymerase I [K02335; EC 2.7.7.7]
recJ (HYN86_02845): single-stranded-DNA-specific exonuclease RecJ [K07462; EC 3.1.-.-]
HYN86_12645: DNA ligase (NAD(+)) LigA [K01972; EC 6.5.1.2]
